Amino acid metabolism > biosynthesis > shikimate family > tryptophan > indole-3-glycerol phosphate synthase
Carica papaya, MapMan bin assignment (PLAZA 5.0)

Identifier: 4.1.5.3.4
Parent bin: Amino acid metabolism > biosynthesis > shikimate family > tryptophan

Genes assigned to this bin (2):
- Cpa.g.sc136.36
- Cpa.g.sc136.37
